One subsystem of Gut microbiome atlas model msp_1827, a genome-scale metabolic model of unclassified Bacteroidales (metagenomic species pangenome msp_1827): 46 reactions.
The model file names no subsystems; reactions are grouped by the subsystem or pathway that their identifiers have in BiGG, VMH, KEGG or MetaCyc, so a group may be only a fragment of its pathway.

1. UDPglucose pyrophosphohydrolase, EC 3.6.1.8, 3.6.1.9, 3.6.1.45
   H2O + UDP-glucose → Glucose-1-phosphate + UMP  (cytosol)

2. ATP:nucleoside-phosphate phosphotransferase, EC 2.7.4.4, 2.7.4.14, 2.7.4.22, 2.7.4.-
   ATP + UMP ⇌ ADP + UDP  (cytosol)

3. Uridine 5'-monophosphate phosphohydrolase, EC 3.1.3.5, 3.1.3.5
   H2O + UMP → Phosphate + H+ + Uridine  (cytosol)

4. ATP:uridine 5'-phosphotransferase, EC 2.7.1.48
   ATP + Uridine → ADP + UMP  (cytosol)

5. Orotidine-5'-phosphate carboxy-lyase, EC 4.1.1.23
   H+ + Orotidylic acid ⇌ CO2 + UMP  (cytosol)

6. UTP:uridine 5'-phosphotransferase, EC 2.7.1.48
   UTP + Uridine → UDP + UMP  (cytosol)

7. GTP:uridine 5'-phosphotransferase, EC 2.7.1.48
   GTP + Uridine → GDP + UMP  (cytosol)

8. ITP:uridine 5'-phosphotransferase, EC 2.7.1.48
   ITP + Uridine → IDP + UMP  (cytosol)

9. Uridine:orthophosphate ribosyltransferase, EC 2.4.2.2, 2.4.2.3
   Phosphate + H+ + Uridine ⇌ Uracil + Ribose 1-phosphate  (cytosol)

10. UMP:pyrophosphate phosphoribosyltransferase, EC 2.4.2.9
   Uracil + PRPP → PPi + UMP  (cytosol)

11. deoxyuridine:orthophosphate 2-deoxy-D-ribosyltransferase, EC 2.4.2.1, 2.4.2.4, 2.4.2.23, 2.4.2.2
   Phosphate + H+ + Deoxyuridine ⇌ Uracil + deoxyribose-1-phosphate  (cytosol)

12. dGTP:uridine 5'-phosphotransferase, EC 2.7.1.48
   dGTP + Uridine → UMP + dGDP  (cytosol)

13. dUTP:uridine 5'-phosphotransferase, EC 2.7.1.48
   Uridine + dUTP → UMP + dUDP  (cytosol)

14. ATP:dTMP phosphotransferase, EC 2.7.4.4, 2.7.4.9
   ATP + dUMP ⇌ ADP + dUDP  (cytosol)

15. Cytidine-5'-monophosphate phosphoribo(deoxyribo)hydrolase, EC 3.2.2.10
   H2O + CMP ⇌ ribose-5-phosphate + Cytosine  (cytosol)

16. Cytidine-5'-monophosphate phosphohydrolase, EC 3.1.3.5, 3.1.3.5
   H2O + CMP → Phosphate + H+ + Cytidine  (cytosol)

17. ATP:cytidine 5'-phosphotransferase, EC 2.7.1.48
   ATP + Cytidine → ADP + CMP  (cytosol)

18. UTP:cytidine 5'-phosphotransferase, EC 2.7.1.48
   UTP + Cytidine → UDP + CMP  (cytosol)

19. GTP:cytidine 5'-phosphotransferase, EC 2.7.1.48
   GTP + Cytidine → GDP + CMP  (cytosol)

20. ITP:cytidine 5'-phosphotransferase, EC 2.7.1.48
   ITP + Cytidine → CMP + IDP  (cytosol)

21. Cytidine aminohydrolase, EC 3.5.4.5
   H2O + H+ + Cytidine → NH3 + Uridine  (cytosol)

22. dGTP:cytidine 5'-phosphotransferase, EC 2.7.1.48
   dGTP + Cytidine → CMP + dGDP  (cytosol)

23. dUTP:cytidine 5'-phosphotransferase, EC 2.7.1.48
   dUTP + Cytidine → CMP + dUDP  (cytosol)

24. ATP:CMP phosphotransferase, EC 2.7.4.14
   ATP + CMP ⇌ ADP + CDP  (cytosol)

25. UTP:ammonia ligase(ADP-forming), EC 6.3.4.2
   ATP + NH3 + UTP ⇌ ADP + Phosphate + CTP + 2 H+  (cytosol)

26. CTP pyrophosphohydrolase, EC 3.6.1.8
   H2O + CTP → PPi + CMP  (cytosol)

27. UTP:ammonia ligase(ADP-forming), EC 6.3.4.2
   H2O + ATP + L-Glutamine + UTP → ADP + Phosphate + L-Glutamate + CTP + 2 H+  (cytosol)

28. Carbon-dioxide:L-glutamine amido-ligase (ADP-forming,, EC 6.3.5.5
   H2O + 2 ATP + L-Glutamine + H2CO3 → 2 ADP + Phosphate + L-Glutamate + H+ + Carbamoylphosphate  (cytosol)

29. Carbamoyl-phosphate:L-aspartate carbamoyltransferase, EC 2.1.3.2
   L-Aspartate + Carbamoylphosphate → Phosphate + 2 H+ + N-Carbamoyl-L-aspartate  (cytosol)

30. (S)-Dihydroorotate amidohydrolase, EC 3.5.2.3
   H2O + S-Dihydroorotate ⇌ H+ + N-Carbamoyl-L-aspartate  (cytosol)

31. Uridine triphosphate pyrophosphohydrolase, EC 3.6.1.8, 3.6.1.19
   H2O + UTP → PPi + UMP  (cytosol)

32. (S)-Dihydroorotate:oxygen oxidoreductase, EC 1.3.3.1, 1.3.99.11
   O2 + S-Dihydroorotate → H2O2 + Orotate  (cytosol)

33. Orotidine-5'-phosphate:pyrophosphate phosphoribosyltransferase, EC 2.4.2.10
   PRPP + Orotate → PPi + Orotidylic acid  (cytosol)

34. ATP:dTMP phosphotransferase, EC 2.7.4.12, 2.7.4.9
   ATP + dTMP ⇌ ADP + dTDP  (cytosol)

35. Deoxycytidine aminohydrolase, EC 3.5.4.14, 3.5.4.5
   H2O + H+ + Deoxycytidine → NH3 + Deoxyuridine  (cytosol)

36. ATP:deoxyuridine 5'-phosphotransferase, EC 2.7.1.21
   ATP + Deoxyuridine → ADP + dUMP  (cytosol)

37. 5'-nucleotidase (dUMP), EC 3.1.3.5, 3.1.3.5
   H2O + dUMP → Phosphate + H+ + Deoxyuridine  (cytosol)

38. 2',3'-Cyclic UMP 3'-nucleotidohydrolase, EC 3.1.4.16
   H2O + 2',3'-Cyclic UMP → 3'-UMP  (cytosol)

39. Uridine 3'-monophosphate phosphohydrolase, EC 3.1.3.6
   H2O + 3'-UMP → Phosphate + H+ + Uridine  (cytosol)

40. 2',3'-Cyclic CMP 3'-nucleotidohydrolase, EC 3.1.4.16
   H2O + 2',3'-Cyclic CMP → 3'-CMP  (cytosol)

41. Cytidine 3'-phosphate phosphohydrolase, EC 3.1.3.6
   H2O + 3'-CMP → Phosphate + H+ + Cytidine  (cytosol)

42. Ribonucleotide reductase: UTP, EC 1.17.4.2
   UTP + trdrd → H2O + dUTP + trdox  (cytosol)

43. dUTP nucleotidohydrolase, EC 3.6.1.19, 3.6.1.23
   H2O + dUTP → PPi + dUMP  (cytosol)

44. TRDR, EC 1.6.4.5, 1.8.1.9
   NADP + trdrd → NADPH + H+ + trdox  (cytosol)

45. 2'-Deoxyuridine 5'-diphosphate:oxidized-thioredoxin, EC 1.17.4.1
   UDP + trdrd → H2O + dUDP + trdox  (cytosol)

46. (S)-dihydroorotate:quinone oxidoreductase, EC 1.3.5.2
   S-Dihydroorotate + Chinone → Orotate + Quinol  (cytosol)

Subsystem: Pyrimidine metabolism